One subsystem of Path2Models BMID000000141975, a genome-scale metabolic model of Pseudogulbenkiania sp. (strain NH8B): 14 reactions and 10 genes.
The model assigns no subsystems; reactions are grouped by the KEGG pathway of their KEGG reaction, so a group may be only a fragment of its pathway. Arrows are two-way because the pipeline did not curate directions.

reaction | equation | compartment | EC | gene rule | PMID
UDP-N-acetylmuramoyl-L-alanyl-D-glutamyl-meso-2,6-diaminoheptanedioate:D-alanyl-D-alanine ligase(ADP-forming) | H(+) + UDP-N-acetylmuramoyl-L-alanyl-D-glutamyl-6-carboxy-L-lysyl-D-alanyl-D-alanine + ADP + phosphate <=> UDP-N-acetylmuramoyl-L-alanyl-D-gamma-glutamyl-meso-2,6-diaminoheptanedioate(4-) + ATP + D-alanyl-D-alanine | intracellular | 6.3.2.10, 6.3.2.15 | NH8B_0168 | -
D-alanine:D-alanine ligase (ADP-forming) | H(+) + D-alanyl-D-alanine + ADP + phosphate <=> 2 D-alanine zwitterion + ATP | intracellular | 6.3.2.4 | NH8B_0174 | -
UDP-N-acetylmuramoyl-L-alanyl-D-glutamyl-L-lysine:alanyl-D-alanine ligase (ADP-forming) | H(+) + ADP + UDP-N-acetyl-alpha-D-muramoyl-L-alanyl-gamma-D-glutamyl-L-lysyl-D-alanyl-D-alanine + phosphate <=> ATP + D-alanyl-D-alanine + UDP-N-acetylmuramoyl-L-alanyl-D-gamma-glutamyl-L-lysine(3-) | intracellular | 6.3.2.10 | NH8B_0168 | -
UDP-N-acetylmuramoyl-L-alanyl-D-glutamate:(L)-meso-2,6-diaminoheptanedioate gamma-ligase (ADP-forming) | H(+) + UDP-N-acetylmuramoyl-L-alanyl-D-gamma-glutamyl-meso-2,6-diaminoheptanedioate(4-) + ADP + phosphate <=> ATP + meso-2,6-diaminopimelic acid dizwitterion + UDP-N-acetylmuramoyl-L-alanyl-D-glutamate(4-) | intracellular | 6.3.2.13 | NH8B_0167 | -
UDP-N-acetylmuramoyl-L-alanine:D-glutamate ligase(ADP-forming) | H(+) + ADP + phosphate + UDP-N-acetylmuramoyl-L-alanyl-D-glutamate(4-) <=> UDP-N-acetylmuramoyl-L-alaninate(3-) + ATP + D-glutamate | intracellular | 6.3.2.9 | NH8B_0170 | -
UDP-N-acetylmuramate:L-alanine ligase (ADP-forming) | H(+) + UDP-N-acetylmuramoyl-L-alaninate(3-) + ADP + phosphate <=> ATP + L-alanine zwitterion + UDP-N-acetyl-alpha-D-muramate | intracellular | 6.3.2.8 | NH8B_0173 | -
UDP-N-acetylmuramate:NADP+ oxidoreductase | H(+) + NADH(2-) + UDP-N-acetyl-3-O-(1-carboxylatovinyl)-alpha-D-glucosamine <=> UDP-N-acetyl-alpha-D-muramate + NAD(+) | intracellular | 1.1.1.158 | NH8B_3017 | -
UDP-N-acetylmuramate:NADP+ oxidoreductase | H(+) + UDP-N-acetyl-3-O-(1-carboxylatovinyl)-alpha-D-glucosamine + NADPH <=> NADP(+) + UDP-N-acetyl-alpha-D-muramate | intracellular | 1.1.1.158 | NH8B_3017 | -
undecaprenyl-diphosphate phosphohydrolase | H2O + Undecaprenyl diphosphate <=> H(+) + ditrans,octacis-undecaprenyl phosphate + phosphate | intracellular | 3.6.1.27 | NH8B_3522 | -
UDPMurAc(oyl-L-Ala-D-gamma-Glu-L-Lys-D-Ala-D-Ala):undecaprenyl-phosphate phospho-N-acetylmuramoyl-pentapeptide-transferase | undecaprenyldiphosphonato-N-acetylmuramoyl-L-alanyl-D-gamma-glutamyl-L-lysyl-D-alanyl-D-alanine + UMP(2-) <=> UDP-N-acetyl-alpha-D-muramoyl-L-alanyl-gamma-D-glutamyl-L-lysyl-D-alanyl-D-alanine + ditrans,octacis-undecaprenyl phosphate | intracellular | 2.7.8.13 | NH8B_0169 | -
UDP-N-acetylmuramoyl-L-alanyl-gamma-D-glutamyl-meso-2,6-diaminopimeloyl-D-alanyl-D-alanine:undecaprenyl-phosphate phospho-N-acetylmuramoyl-pentapeptide-transferase | UDP-N-acetylmuramoyl-L-alanyl-D-glutamyl-6-carboxy-L-lysyl-D-alanyl-D-alanine + ditrans,octacis-undecaprenyl phosphate <=> N-acetylmuramoyl-L-alanyl-D-glutamyl-meso-2,6-diaminopimelyl-D-alanyl-D-alanine-diphosphoundecaprenol + UMP(2-) | intracellular | 2.7.8.13 | NH8B_0169 | -
UDP-N-acetyl-D-glucosamine:undecaprenyl-diphospho-N-acetylmuramoyl-L-alanyl-gamma-D-glutamyl-meso-2,6-diaminopimeloyl-D-alanyl-D-alanine 4-beta-N-acetylglucosaminlytransferase | H(+) + N-acetylmuramoyl-L-alanyl-D-glutamyl-meso-2,6-diaminopimelyl-D-alanyl-D-alanine-diphosphoundecaprenyl-N-acetylglucosamine + UDP <=> N-acetylmuramoyl-L-alanyl-D-glutamyl-meso-2,6-diaminopimelyl-D-alanyl-D-alanine-diphosphoundecaprenol + UDP-N-acetyl-alpha-D-glucosamine(2-) | intracellular | 2.4.1.227 | NH8B_0172 | -
Phosphoenolpyruvate:UDP-N-acetyl-D-glucosamine 1-carboxyvinyl-transferase | UDP-N-acetyl-alpha-D-glucosamine(2-) + phosphoenolpyruvate <=> UDP-N-acetyl-3-O-(1-carboxylatovinyl)-alpha-D-glucosamine + phosphate | intracellular | 2.5.1.7 | NH8B_3957 | -
UDP-N-acetyl-D-glucosamine:N-acetyl-alpha-D-muramyl(oyl-L-Ala-gamma-D-Glu-L-Lys-D-Ala-D-Ala)-diphosphoundecaprenol 4-beta-N-acetylglucosaminlytransferase | H(+) + undecaprenyldiphosphonato-N-acetyl-(N-acetylglucosaminyl)muramoyl-L-alanyl-gamma-D-glutamyl-L-lysyl-D-alanyl-D-alanine + UDP <=> undecaprenyldiphosphonato-N-acetylmuramoyl-L-alanyl-D-gamma-glutamyl-L-lysyl-D-alanyl-D-alanine + UDP-N-acetyl-alpha-D-glucosamine(2-) | intracellular | 2.4.1.227 | NH8B_0172 | -

Subsystem: Peptidoglycan biosynthesis